FAD biosynthesis in Sulfurovum indicum

Class: Cofactor biosynthesis. Proteins placed by automatic annotation (unreviewed entries).

Sub-pathway: FAD from FMN
Step 1 of 1: FAD synthase (EC 2.7.7.2); riboflavin kinase (EC 2.7.1.26). Genes: IMZ28_08670 (A0A7M1S231)
  FMN + ATP + H(+) = FAD + diphosphate [RHEA:17237]
  riboflavin + ATP = FMN + ADP + H(+) [RHEA:14357]
